MapMan bin: Carbohydrate metabolism > sorbitol metabolism > aldose 6-phosphate reductase
Species: Beta vulgaris subsp. vulgaris
Database: MapMan bin assignment (MapMan store resource 534)
Identifier: 3.5.1
Parent bin: Carbohydrate metabolism > sorbitol metabolism

Genes assigned to this bin (1):
- bv_011630_sekt
